Organism: Anaerocolumna cellulosilytica SN021, genome GCF_014218335.1 (Clostridia); 1 of 6 orthologous groups of one pathway present.

- ChiX, Type X secretion system peptidoglycan hydrolase component ChiX (COG6078): acsn021_RS22130 (WP_243167858.1, 327 aa)
Not found in this genome: ChiW (COG6077), ChiY (COG6079), ChiZ (COG6080), LydA (COG6081), ZliS (COG3926)

Pathway or system: Type X secretion system.
